Aminoacyl-tRNA synthetases in Allomeiothermus silvanus DSM 9946

Genome GCF_000092125.1 (Deinococcota); 22 of 26 orthologous groups present.

- AlaS, Alanyl-tRNA synthetase (COG0013; EC 6.1.1.7): MESIL_RS01135 (WP_041652810.1, 892 aa)
  tRNA(Ala) + L-alanine + ATP = L-alanyl-tRNA(Ala) + AMP + diphosphate
- AsnS, Aspartyl/asparaginyl-tRNA synthetase (COG0017; EC 6.1.1.22): MESIL_RS09485 (WP_013158317.1, 423 aa), MESIL_RS10275 (WP_013158465.1, 441 aa)
  tRNA(Asn) + L-asparagine + ATP = L-asparaginyl-tRNA(Asn) + AMP + diphosphate + H(+)
- ArgS, Arginyl-tRNA synthetase (COG0018; EC 6.1.1.19): MESIL_RS12305 (WP_013158846.1, 612 aa)
  tRNA(Arg) + L-arginine + ATP = L-arginyl-tRNA(Arg) + AMP + diphosphate
- AspS, Aspartyl-tRNA synthetase (COG0173; EC 6.1.1.12): MESIL_RS10300 (WP_013158470.1, 580 aa)
  tRNA(Asp) + L-aspartate + ATP = L-aspartyl-tRNA(Asp) + AMP + diphosphate
- CysS, Cysteinyl-tRNA synthetase (COG0215; EC 6.1.1.16): MESIL_RS08550 (WP_013158141.1, 481 aa)
  tRNA(Cys) + L-cysteine + ATP = L-cysteinyl-tRNA(Cys) + AMP + diphosphate
- GatA, Asp-tRNAAsn/Glu-tRNAGln amidotransferase A subunit or related amidase (COG0154; EC 6.3.5.7): MESIL_RS02130 (WP_013156963.1, 481 aa), MESIL_RS11100 (WP_041653460.1, 480 aa)
  L-glutamyl-tRNA(Gln) + L-glutamine + ATP + H2O = L-glutaminyl-tRNA(Gln) + L-glutamate + ADP + phosphate + H(+)
- GatB, Asp-tRNAAsn/Glu-tRNAGln amidotransferase B subunit (COG0064): MESIL_RS14000 (WP_013159165.1, 475 aa)
- GatC, Asp-tRNAAsn/Glu-tRNAGln amidotransferase C subunit (COG0721): MESIL_RS09210 (WP_148225962.1, 95 aa)
- GRS1, Glycyl-tRNA synthetase (COG0423; EC 6.1.1.14): MESIL_RS10935 (WP_013158592.1, 507 aa)
  tRNA(Gly) + glycine + ATP = glycyl-tRNA(Gly) + AMP + diphosphate
- HisS, Histidyl-tRNA synthetase (COG0124; EC 6.1.1.21): MESIL_RS10335 (WP_013158477.1, 430 aa)
  tRNA(His) + L-histidine + ATP = L-histidyl-tRNA(His) + AMP + diphosphate + H(+)
- IleS, Isoleucyl-tRNA synthetase (COG0060; EC 6.1.1.5): MESIL_RS10245 (WP_218917620.1, 1085 aa)
  tRNA(Ile) + L-isoleucine + ATP = L-isoleucyl-tRNA(Ile) + AMP + diphosphate
- LeuS, Leucyl-tRNA synthetase (COG0495; EC 6.1.1.4): MESIL_RS05225 (WP_013157520.1, 875 aa)
  tRNA(Leu) + L-leucine + ATP = L-leucyl-tRNA(Leu) + AMP + diphosphate
- LysU, Lysyl-tRNA synthetase (class II) (COG1190; EC 6.1.1.6): MESIL_RS11270 (WP_013158653.1, 503 aa)
  tRNA(Lys) + L-lysine + ATP = L-lysyl-tRNA(Lys) + AMP + diphosphate
- MetG, Methionyl-tRNA synthetase (COG0143; EC 6.1.1.10): MESIL_RS09125 (WP_013158248.1, 642 aa)
  tRNA(Met) + L-methionine + ATP = L-methionyl-tRNA(Met) + AMP + diphosphate
- PheS, Phenylalanyl-tRNA synthetase alpha subunit (COG0016; EC 6.1.1.20): MESIL_RS15595 (WP_041652716.1, 354 aa)
  tRNA(Phe) + L-phenylalanine + ATP = L-phenylalanyl-tRNA(Phe) + AMP + diphosphate + H(+)
- PheT, Phenylalanyl-tRNA synthetase beta subunit (COG0072; EC 6.1.1.20): MESIL_RS15600 (WP_013159459.1, 780 aa)
  tRNA(Phe) + L-phenylalanine + ATP = L-phenylalanyl-tRNA(Phe) + AMP + diphosphate + H(+)
- ProS, Prolyl-tRNA synthetase (COG0442; EC 6.1.1.15): MESIL_RS00455 (WP_013156642.1, 477 aa)
  tRNA(Pro) + L-proline + ATP = L-prolyl-tRNA(Pro) + AMP + diphosphate
- SerS, Seryl-tRNA synthetase (COG0172; EC 6.1.1.11): MESIL_RS09205 (WP_013158264.1, 423 aa)
  (1) tRNA(Ser) + L-serine + ATP = L-seryl-tRNA(Ser) + AMP + diphosphate + H(+). (2) tRNA(Sec) + L-serine + ATP = L-seryl-tRNA(Sec) + AMP + diphosphate + H(+)
- TrpS, Tryptophanyl-tRNA synthetase (COG0180; EC 6.1.1.2): MESIL_RS08090 (WP_013158057.1, 339 aa)
  tRNA(Trp) + L-tryptophan + ATP = L-tryptophyl-tRNA(Trp) + AMP + diphosphate + H(+)
- TyrS, Tyrosyl-tRNA synthetase (COG0162; EC 6.1.1.1): MESIL_RS04780 (WP_013157439.1, 447 aa)
  tRNA(Tyr) + L-tyrosine + ATP = L-tyrosyl-tRNA(Tyr) + AMP + diphosphate + H(+)
- ThrS, Threonyl-tRNA synthetase (COG0441; EC 6.1.1.3): MESIL_RS04965 (WP_013157473.1, 652 aa)
  tRNA(Thr) + L-threonine + ATP = L-threonyl-tRNA(Thr) + AMP + diphosphate + H(+)
- ValS, Valyl-tRNA synthetase (COG0525; EC 6.1.1.9): MESIL_RS12790 (WP_013158941.1, 872 aa)
  tRNA(Val) + L-valine + ATP = L-valyl-tRNA(Val) + AMP + diphosphate
Not found in this genome: GlyS (COG0751), GlyQ (COG0752), LysS (COG1384), SepRS (COG2024)
